S-adenosyl-L-methionine biosynthesis in Drymodes brunneopygia

Class: Amino-acid biosynthesis. Proteins placed by automatic annotation (unreviewed entries).

Sub-pathway: S-adenosyl-L-methionine from L-methionine
Step 1 of 1: methionine adenosyltransferase (EC 2.5.1.6). Genes: Mat2a_0 (DRYBRU_R06092, A0A7L3KE40), Mat1a (DRYBRU_R00745, A0A7L3KRJ1), Mat2a_1 (DRYBRU_R03685, A0A7L3KXG9)
  L-methionine + ATP + H2O = S-adenosyl-L-methionine + phosphate + diphosphate [RHEA:21080]

Not placed at a step:
Other members. Genes: Mat2b (DRYBRU_R02534, A0A7L3K9P0)
